Fatty acid biosynthesis - Chryseobacterium camelliae
KEGG pathway ccab00061
Organism: Chryseobacterium camelliae (Prokaryotes > Bacteria > Bacteroidota > Chryseobacterium)
The steps and any description are KEGG's general ones. This genome's genes are matched to them by orthology.
Class: Metabolism > Lipid metabolism

Fatty acid biosynthesis, elongation (module M00083, complete in this genome):
Step 1: Acetyl-[acyl-carrier protein] + Malonyl-[acyl-carrier protein] => Acetoacetyl-[acp]. Acetyl-[acyl-carrier protein] + Malonyl-[acyl-carrier protein] <=> Acetoacetyl-[acp] + CO2 + Acyl-carrier protein (R04355, EC 2.3.1.179, 2.3.1.41). Catalysed by 3-oxoacyl-[acyl-carrier-protein] synthase I: PFY12_08150; 3-oxoacyl-[acyl-carrier-protein] synthase II: fabF (PFY12_07095), fabF (PFY12_10470), PFY12_08085.
Step 2: Acetoacetyl-[acp] <=> (3R)-3-Hydroxybutanoyl-[acyl-carrier protein]. (3R)-3-Hydroxybutanoyl-[acyl-carrier protein] + NADP+ <=> Acetoacetyl-[acp] + NADPH + H+ (R04533, EC 1.1.1.100). Catalysed by 3-oxoacyl-[acyl-carrier protein] reductase: fabG (PFY12_08155), fabG (PFY12_09490).
Step 3: (3R)-3-Hydroxybutanoyl-[acyl-carrier protein] <=> But-2-enoyl-[acyl-carrier protein]. (3R)-3-Hydroxybutanoyl-[acyl-carrier protein] <=> But-2-enoyl-[acyl-carrier protein] + H2O (R04428, EC 4.2.1.59). Catalysed by 3-hydroxyacyl-[acyl-carrier-protein] dehydratase: PFY12_08115; UDP-3-O-[3-hydroxymyristoyl] N-acetylglucosamine deacetylase / 3-hydroxyacyl-[acyl-carrier-protein] dehydratase: PFY12_05215.
Step 4: But-2-enoyl-[acyl-carrier protein] <=> Butyryl-[acp]. Butyryl-[acp] + NAD+ <=> But-2-enoyl-[acyl-carrier protein] + NADH + H+ (R04429, EC 1.3.1.9). Catalysed by enoyl-[acyl-carrier protein] reductase I: PFY12_01310; enoyl-[acyl-carrier protein] reductase II: PFY12_14330. Alternatively: Butyryl-[acp] + NADP+ <=> But-2-enoyl-[acyl-carrier protein] + NADPH + H+ (R04430, EC 1.3.1.10). Catalysed by enoyl-[acyl-carrier protein] reductase I: PFY12_01310.
Step 5: Butyryl-[acp] + Malonyl-[acyl-carrier protein] => 3-Oxohexanoyl-[acp]. Butyryl-[acp] + Malonyl-[acyl-carrier protein] <=> 3-Oxohexanoyl-[acp] + CO2 + Acyl-carrier protein (R04952, EC 2.3.1.179, 2.3.1.41). Catalysed by 3-oxoacyl-[acyl-carrier-protein] synthase I: PFY12_08150; 3-oxoacyl-[acyl-carrier-protein] synthase II: fabF, PFY12_08085.
Step 6: 3-Oxohexanoyl-[acp] <=> (3R)-3-Hydroxyhexanoyl-[acyl-carrier protein]. (3R)-3-Hydroxyhexanoyl-[acyl-carrier protein] + NADP+ <=> 3-Oxohexanoyl-[acp] + NADPH + H+ (R04953, EC 1.1.1.100). Catalysed by 3-oxoacyl-[acyl-carrier protein] reductase: fabG.
Step 7: (3R)-3-Hydroxyhexanoyl-[acyl-carrier protein] <=> trans-Hex-2-enoyl-[acp]. (3R)-3-Hydroxyhexanoyl-[acyl-carrier protein] <=> trans-Hex-2-enoyl-[acp] + H2O (R04954, EC 4.2.1.59). Catalysed by 3-hydroxyacyl-[acyl-carrier-protein] dehydratase: PFY12_08115; UDP-3-O-[3-hydroxymyristoyl] N-acetylglucosamine deacetylase / 3-hydroxyacyl-[acyl-carrier-protein] dehydratase: PFY12_05215.
Step 8: trans-Hex-2-enoyl-[acp] <=> Hexanoyl-[acp]. Hexanoyl-[acp] + NAD+ <=> trans-Hex-2-enoyl-[acp] + NADH + H+ (R04955, EC 1.3.1.9). Catalysed by enoyl-[acyl-carrier protein] reductase I: PFY12_01310; enoyl-[acyl-carrier protein] reductase II: PFY12_14330. Alternatively: Hexanoyl-[acp] + NADP+ <=> trans-Hex-2-enoyl-[acp] + NADPH + H+ (R04956, EC 1.3.1.10). Catalysed by enoyl-[acyl-carrier protein] reductase I: PFY12_01310.
Step 9: Hexanoyl-[acp] + Malonyl-[acyl-carrier protein] => 3-Oxooctanoyl-[acp]. Hexanoyl-[acp] + Malonyl-[acyl-carrier protein] <=> 3-Oxooctanoyl-[acp] + CO2 + Acyl-carrier protein (R04957, EC 2.3.1.179, 2.3.1.41). Catalysed by 3-oxoacyl-[acyl-carrier-protein] synthase I: PFY12_08150; 3-oxoacyl-[acyl-carrier-protein] synthase II: fabF, PFY12_08085.
Step 10: 3-Oxooctanoyl-[acp] <=> (3R)-3-Hydroxyoctanoyl-[acyl-carrier protein]. (3R)-3-Hydroxyoctanoyl-[acyl-carrier protein] + NADP+ <=> 3-Oxooctanoyl-[acp] + NADPH + H+ (R04536, EC 1.1.1.100). Catalysed by 3-oxoacyl-[acyl-carrier protein] reductase: fabG.
Step 11: (3R)-3-Hydroxyoctanoyl-[acyl-carrier protein] <=> trans-Oct-2-enoyl-[acp]. (3R)-3-Hydroxyoctanoyl-[acyl-carrier protein] <=> trans-Oct-2-enoyl-[acp] + H2O (R04537, EC 4.2.1.59). Catalysed by 3-hydroxyacyl-[acyl-carrier-protein] dehydratase: PFY12_08115; UDP-3-O-[3-hydroxymyristoyl] N-acetylglucosamine deacetylase / 3-hydroxyacyl-[acyl-carrier-protein] dehydratase: PFY12_05215.
Step 12: trans-Oct-2-enoyl-[acp] <=> Octanoyl-[acp]. Octanoyl-[acp] + NAD+ <=> trans-Oct-2-enoyl-[acp] + NADH + H+ (R04958, EC 1.3.1.9). Catalysed by enoyl-[acyl-carrier protein] reductase I: PFY12_01310; enoyl-[acyl-carrier protein] reductase II: PFY12_14330. Alternatively: Octanoyl-[acp] + NADP+ <=> trans-Oct-2-enoyl-[acp] + NADPH + H+ (R04959, EC 1.3.1.10). Catalysed by enoyl-[acyl-carrier protein] reductase I: PFY12_01310.
Step 13: Octanoyl-[acp] + Malonyl-[acyl-carrier protein] => 3-Oxodecanoyl-[acp]. Octanoyl-[acp] + Malonyl-[acyl-carrier protein] <=> 3-Oxodecanoyl-[acp] + CO2 + Acyl-carrier protein (R04960, EC 2.3.1.179, 2.3.1.41). Catalysed by 3-oxoacyl-[acyl-carrier-protein] synthase I: PFY12_08150; 3-oxoacyl-[acyl-carrier-protein] synthase II: fabF, PFY12_08085.
Step 14: 3-Oxodecanoyl-[acp] <=> (3R)-3-Hydroxydecanoyl-[acyl-carrier protein]. (3R)-3-Hydroxydecanoyl-[acyl-carrier protein] + NADP+ <=> 3-Oxodecanoyl-[acp] + NADPH (R04534, EC 1.1.1.100). Catalysed by 3-oxoacyl-[acyl-carrier protein] reductase: fabG.
Step 15: (3R)-3-Hydroxydecanoyl-[acyl-carrier protein] <=> trans-Dec-2-enoyl-[acp]. (3R)-3-Hydroxydecanoyl-[acyl-carrier protein] <=> trans-Dec-2-enoyl-[acp] + H2O (R04535, EC 4.2.1.59). Catalysed by 3-hydroxyacyl-[acyl-carrier-protein] dehydratase: PFY12_08115; UDP-3-O-[3-hydroxymyristoyl] N-acetylglucosamine deacetylase / 3-hydroxyacyl-[acyl-carrier-protein] dehydratase: PFY12_05215.
Step 16: trans-Dec-2-enoyl-[acp] <=> Decanoyl-[acp]. Decanoyl-[acp] + NAD+ <=> trans-Dec-2-enoyl-[acp] + NADH + H+ (R04961, EC 1.3.1.9). Catalysed by enoyl-[acyl-carrier protein] reductase I: PFY12_01310; enoyl-[acyl-carrier protein] reductase II: PFY12_14330. Alternatively: Decanoyl-[acp] + NADP+ <=> trans-Dec-2-enoyl-[acp] + NADPH + H+ (R04962, EC 1.3.1.10). Catalysed by enoyl-[acyl-carrier protein] reductase I: PFY12_01310.
Step 17: Decanoyl-[acp] + Malonyl-[acyl-carrier protein] => 3-Oxododecanoyl-[acp]. Decanoyl-[acp] + Malonyl-[acyl-carrier protein] <=> 3-Oxododecanoyl-[acp] + CO2 + Acyl-carrier protein (R04963, EC 2.3.1.179, 2.3.1.41). Catalysed by 3-oxoacyl-[acyl-carrier-protein] synthase I: PFY12_08150; 3-oxoacyl-[acyl-carrier-protein] synthase II: fabF, PFY12_08085.
Step 18: 3-Oxododecanoyl-[acp] <=> (3R)-3-Hydroxydodecanoyl-[acyl-carrier protein]. (3R)-3-Hydroxydodecanoyl-[acyl-carrier protein] + NADP+ <=> 3-Oxododecanoyl-[acp] + NADPH + H+ (R04964, EC 1.1.1.100). Catalysed by 3-oxoacyl-[acyl-carrier protein] reductase: fabG.
Step 19: (3R)-3-Hydroxydodecanoyl-[acyl-carrier protein] <=> trans-Dodec-2-enoyl-[acp]. (3R)-3-Hydroxydodecanoyl-[acyl-carrier protein] <=> trans-Dodec-2-enoyl-[acp] + H2O (R04965, EC 4.2.1.59). Catalysed by 3-hydroxyacyl-[acyl-carrier-protein] dehydratase: PFY12_08115; UDP-3-O-[3-hydroxymyristoyl] N-acetylglucosamine deacetylase / 3-hydroxyacyl-[acyl-carrier-protein] dehydratase: PFY12_05215.
Step 20: trans-Dodec-2-enoyl-[acp] <=> Dodecanoyl-[acyl-carrier protein]. Dodecanoyl-[acyl-carrier protein] + NAD+ <=> trans-Dodec-2-enoyl-[acp] + NADH + H+ (R04724, EC 1.3.1.9). Catalysed by enoyl-[acyl-carrier protein] reductase I: PFY12_01310; enoyl-[acyl-carrier protein] reductase II: PFY12_14330. Alternatively: Dodecanoyl-[acyl-carrier protein] + NADP+ <=> trans-Dodec-2-enoyl-[acp] + NADPH + H+ (R04725, EC 1.3.1.10). Catalysed by enoyl-[acyl-carrier protein] reductase I: PFY12_01310.
Step 21: Dodecanoyl-[acyl-carrier protein] + Malonyl-[acyl-carrier protein] => 3-Oxotetradecanoyl-[acp]. Dodecanoyl-[acyl-carrier protein] + Malonyl-[acyl-carrier protein] <=> 3-Oxotetradecanoyl-[acp] + CO2 + Acyl-carrier protein (R04726, EC 2.3.1.179, 2.3.1.41). Catalysed by 3-oxoacyl-[acyl-carrier-protein] synthase I: PFY12_08150; 3-oxoacyl-[acyl-carrier-protein] synthase II: fabF, PFY12_08085.
Step 22: 3-Oxotetradecanoyl-[acp] <=> (3R)-3-Hydroxytetradecanoyl-[acyl-carrier protein]. (3R)-3-Hydroxytetradecanoyl-[acyl-carrier protein] + NADP+ <=> 3-Oxotetradecanoyl-[acp] + NADPH + H+ (R04566, EC 1.1.1.100). Catalysed by 3-oxoacyl-[acyl-carrier protein] reductase: fabG.
Step 23: (3R)-3-Hydroxytetradecanoyl-[acyl-carrier protein] <=> trans-Tetradec-2-enoyl-[acp]. (3R)-3-Hydroxytetradecanoyl-[acyl-carrier protein] <=> trans-Tetradec-2-enoyl-[acp] + H2O (R04568, EC 4.2.1.59). Catalysed by 3-hydroxyacyl-[acyl-carrier-protein] dehydratase: PFY12_08115; UDP-3-O-[3-hydroxymyristoyl] N-acetylglucosamine deacetylase / 3-hydroxyacyl-[acyl-carrier-protein] dehydratase: PFY12_05215.
Step 24: trans-Tetradec-2-enoyl-[acp] <=> Tetradecanoyl-[acp]. Tetradecanoyl-[acp] + NAD+ <=> trans-Tetradec-2-enoyl-[acp] + NADH + H+ (R04966, EC 1.3.1.9). Catalysed by enoyl-[acyl-carrier protein] reductase I: PFY12_01310; enoyl-[acyl-carrier protein] reductase II: PFY12_14330. Alternatively: Tetradecanoyl-[acp] + NADP+ <=> trans-Tetradec-2-enoyl-[acp] + NADPH + H+ (R04967, EC 1.3.1.10). Catalysed by enoyl-[acyl-carrier protein] reductase I: PFY12_01310.
Step 25: Tetradecanoyl-[acp] + Malonyl-[acyl-carrier protein] => 3-Oxohexadecanoyl-[acp]. Tetradecanoyl-[acp] + Malonyl-[acyl-carrier protein] <=> 3-Oxohexadecanoyl-[acp] + CO2 + Acyl-carrier protein (R04968, EC 2.3.1.179, 2.3.1.41). Catalysed by 3-oxoacyl-[acyl-carrier-protein] synthase I: PFY12_08150; 3-oxoacyl-[acyl-carrier-protein] synthase II: fabF, PFY12_08085.
Step 26: 3-Oxohexadecanoyl-[acp] <=> (3R)-3-Hydroxypalmitoyl-[acyl-carrier protein]. (3R)-3-Hydroxypalmitoyl-[acyl-carrier protein] + NADP+ <=> 3-Oxohexadecanoyl-[acp] + NADPH + H+ (R04543, EC 1.1.1.100). Catalysed by 3-oxoacyl-[acyl-carrier protein] reductase: fabG.
Step 27: (3R)-3-Hydroxypalmitoyl-[acyl-carrier protein] <=> trans-Hexadec-2-enoyl-[acp]. (3R)-3-Hydroxypalmitoyl-[acyl-carrier protein] <=> trans-Hexadec-2-enoyl-[acp] + H2O (R04544, EC 4.2.1.59). Catalysed by 3-hydroxyacyl-[acyl-carrier-protein] dehydratase: PFY12_08115; UDP-3-O-[3-hydroxymyristoyl] N-acetylglucosamine deacetylase / 3-hydroxyacyl-[acyl-carrier-protein] dehydratase: PFY12_05215.
Step 28: trans-Hexadec-2-enoyl-[acp] <=> Hexadecanoyl-[acp]. Hexadecanoyl-[acp] + NAD+ <=> trans-Hexadec-2-enoyl-[acp] + NADH + H+ (R04969, EC 1.3.1.9). Catalysed by enoyl-[acyl-carrier protein] reductase I: PFY12_01310; enoyl-[acyl-carrier protein] reductase II: PFY12_14330. Alternatively: Hexadecanoyl-[acp] + NADP+ <=> trans-Hexadec-2-enoyl-[acp] + NADPH + H+ (R04970, EC 1.3.1.10). Catalysed by enoyl-[acyl-carrier protein] reductase I: PFY12_01310.

Fatty acid biosynthesis, initiation (module M00082, complete in this genome):
Step 1: Acetyl-CoA <=> Malonyl-CoA. ATP + Acetyl-CoA + HCO3- <=> ADP + Orthophosphate + Malonyl-CoA (R00742, EC 6.4.1.2). Catalysed by acetyl-CoA carboxylase, biotin carboxylase subunit: accC (PFY12_07540); acetyl-CoA carboxylase carboxyl transferase subunit alpha: PFY12_07620; acetyl-CoA carboxylase carboxyl transferase subunit beta: accD (PFY12_09775); acetyl-CoA carboxylase biotin carboxyl carrier protein: accB (PFY12_07535).
Step 2: Malonyl-CoA => Malonyl-[acyl-carrier protein]. Malonyl-CoA + Acyl-carrier protein <=> CoA + Malonyl-[acyl-carrier protein] (R01626, EC 2.3.1.39). Catalysed by [acyl-carrier-protein] S-malonyltransferase: fabD (PFY12_11035).
Step 3: From the substrate of step 1: Acetyl-CoA => Acetyl-[acyl-carrier protein]. Reaction R01624. No gene is listed for this step.
Step 4: Acetyl-[acyl-carrier protein] + Malonyl-[acyl-carrier protein] => Acetoacetyl-[acp]. Reaction R04355 (PFY12_08150, fabF, PFY12_08085), as in step 1 of module M00083.
  Alternative to steps 3-4: Acetyl-CoA + Malonyl-[acyl-carrier protein] => Acetoacetyl-[acp]. Acetyl-CoA + Malonyl-[acyl-carrier protein] <=> Acetoacetyl-[acp] + CoA + CO2 (R10707, EC 2.3.1.180). Catalysed by 3-oxoacyl-[acyl-carrier-protein] synthase III: PFY12_00805, PFY12_04190, PFY12_08030, PFY12_15835.

Further reactions:
  Hexadecanoic acid => Palmitoyl-CoA. ATP + Hexadecanoic acid + CoA <=> AMP + Palmitoyl-CoA + Diphosphate (R01280, EC 6.2.1.3). Catalysed by long-chain-fatty-acid---CoA ligase: PFY12_04380, PFY12_15280.
  Acyl-[acyl-carrier protein] + Malonyl-[acyl-carrier protein] => 3-Oxoacyl-[acyl-carrier protein]. Acyl-[acyl-carrier protein] + Malonyl-[acyl-carrier protein] <=> 3-Oxoacyl-[acyl-carrier protein] + CO2 + Acyl-carrier protein (R02768, EC 2.3.1.179, 2.3.1.41). Catalysed by 3-oxoacyl-[acyl-carrier-protein] synthase I: PFY12_08150; 3-oxoacyl-[acyl-carrier-protein] synthase II: fabF, PFY12_08085.
  3-Oxoacyl-[acyl-carrier protein] <=> (3R)-3-Hydroxyacyl-[acyl-carrier protein]. (3R)-3-Hydroxyacyl-[acyl-carrier protein] + NADP+ <=> 3-Oxoacyl-[acyl-carrier protein] + NADPH + H+ (R02767, EC 1.1.1.100). Catalysed by 3-oxoacyl-[acyl-carrier protein] reductase: fabG.
  (3R)-3-Hydroxyacyl-[acyl-carrier protein] <=> trans-2,3-Dehydroacyl-[acyl-carrier protein]. (3R)-3-Hydroxyacyl-[acyl-carrier protein] <=> trans-2,3-Dehydroacyl-[acyl-carrier protein] + H2O (R10208, EC 4.2.1.59). Catalysed by 3-hydroxyacyl-[acyl-carrier-protein] dehydratase: PFY12_08115; UDP-3-O-[3-hydroxymyristoyl] N-acetylglucosamine deacetylase / 3-hydroxyacyl-[acyl-carrier-protein] dehydratase: PFY12_05215.
  trans-2,3-Dehydroacyl-[acyl-carrier protein] <=> Acyl-[acyl-carrier protein]. Acyl-[acyl-carrier protein] + NAD+ <=> trans-2,3-Dehydroacyl-[acyl-carrier protein] + NADH + H+ (R01403, EC 1.3.1.9). Catalysed by enoyl-[acyl-carrier protein] reductase I: PFY12_01310; enoyl-[acyl-carrier protein] reductase II: PFY12_14330.
  trans-2,3-Dehydroacyl-[acyl-carrier protein] <=> Acyl-[acyl-carrier protein]. Acyl-[acyl-carrier protein] + NADP+ <=> trans-2,3-Dehydroacyl-[acyl-carrier protein] + NADPH + H+ (R01404, EC 1.3.1.10). Catalysed by enoyl-[acyl-carrier protein] reductase I: PFY12_01310.
  Hexadecanoyl-[acp] + Malonyl-[acyl-carrier protein] => 3-Oxostearoyl-[acp]. Hexadecanoyl-[acp] + Malonyl-[acyl-carrier protein] <=> 3-Oxostearoyl-[acp] + Acyl-carrier protein + CO2 (R07762, EC 2.3.1.179, 2.3.1.41). Catalysed by 3-oxoacyl-[acyl-carrier-protein] synthase I: PFY12_08150; 3-oxoacyl-[acyl-carrier-protein] synthase II: fabF, PFY12_08085.
  3-Oxostearoyl-[acp] <=> (3R)-3-Hydroxyoctadecanoyl-[acyl-carrier protein]. 3-Oxostearoyl-[acp] + NADPH + H+ <=> (3R)-3-Hydroxyoctadecanoyl-[acyl-carrier protein] + NADP+ (R07763, EC 1.1.1.100). Catalysed by 3-oxoacyl-[acyl-carrier protein] reductase: fabG.
  (3R)-3-Hydroxyoctadecanoyl-[acyl-carrier protein] <=> (2E)-Octadecenoyl-[acp]. (3R)-3-Hydroxyoctadecanoyl-[acyl-carrier protein] <=> (2E)-Octadecenoyl-[acp] + H2O (R07764, EC 2.3.1.-, 4.2.1.-). Catalysed by 3-hydroxyacyl-[acyl-carrier-protein] dehydratase: PFY12_08115.
  (2E)-Octadecenoyl-[acp] <=> Octadecanoyl-[acyl-carrier protein]. (2E)-Octadecenoyl-[acp] + NADH + H+ <=> Octadecanoyl-[acyl-carrier protein] + NAD+ (R07765, EC 1.3.1.9). Catalysed by enoyl-[acyl-carrier protein] reductase I: PFY12_01310; enoyl-[acyl-carrier protein] reductase II: PFY12_14330.
  Octadecanoyl-[acyl-carrier protein] => Oleoyl-[acyl-carrier protein]. Octadecanoyl-[acyl-carrier protein] + 2 Reduced ferredoxin + Oxygen + 2 H+ <=> Oleoyl-[acyl-carrier protein] + 2 Oxidized ferredoxin + 2 H2O (R03370, EC 1.14.19.2). Catalysed by acyl-[acyl-carrier protein] desaturase: PFY12_01370.
  Hexadecanoyl-[acp] => Hexadecenoyl-[acyl-carrier protein]. Hexadecanoyl-[acp] + 2 Reduced ferredoxin + Oxygen + 2 H+ <=> Hexadecenoyl-[acyl-carrier protein] + 2 Oxidized ferredoxin + 2 H2O (R08161, EC 1.14.19.2). Catalysed by acyl-[acyl-carrier protein] desaturase: PFY12_01370.
  Long-chain fatty acid => Long-chain acyl-CoA. ATP + Long-chain fatty acid + CoA <=> AMP + Diphosphate + Long-chain acyl-CoA (R00390, EC 6.2.1.3). Catalysed by long-chain-fatty-acid---CoA ligase: PFY12_04380, PFY12_15280.

Other genes on the map:
  PFY12_07090: acyl carrier protein [K02078]
  PFY12_08080: phosphopantetheine-binding protein [K02078]
  PFY12_08145: phosphopantetheine-binding protein [K02078]

Modules complete in this genome:
  beta-Oxidation, acyl-CoA synthesis (M00086)
  Fatty acid biosynthesis, initiation (M00082)
  Fatty acid biosynthesis, elongation (M00083)
